Cobalamine/B12 biosynthesis in Clostridium acetobutylicum ATCC 824

Genome GCF_000008765.1 (Clostridia); 17 of 24 orthologous groups present.

- CysG, Uroporphyrinogen-III C-methyltransferase (COG0007; EC 2.1.1.107): CA_RS00540 (WP_010963425.1, 490 aa)
- CobF, Precorrin-2 methylase (COG2243; EC 2.1.1.130): CA_RS07250 (WP_010964688.1, 221 aa)
- CobJ, Precorrin-3B methylase (COG1010; EC 2.1.1.131): CA_RS07265 (WP_010964691.1, 238 aa)
- CobM, Precorrin-4 methylase (COG2875; EC 2.1.1.133;EC 2.1.1.271): CA_RS07255 (WP_010964689.1, 251 aa)
- CobK, Precorrin-6x reductase (COG2099; EC 1.3.1.54): CA_RS07260 (WP_010964690.1, 262 aa)
- CobL, Precorrin-6B methylase 1 (COG2241; EC 2.1.1.132): CA_RS03190 (WP_010963904.1, 200 aa)
- CobL, Precorrin-6B methylase 2 (COG2242; EC 2.1.1.132): CA_RS07245 (WP_010964687.1, 187 aa), CA_RS13135 (WP_010965856.1, 188 aa)
- CobH, Precorrin-8X methylmutase CbiC/CobH (COG2082; EC 5.4.99.61): CA_RS07235 (WP_010964685.1, 205 aa)
- CobB, Cobyrinic acid a,c-diamide synthase (COG1797; EC 6.3.5.9;EC6.3.5.11): CA_RS07230 (WP_010964684.1, 437 aa)
- CobQ, Cobyric acid synthase (COG1492; EC 6.3.5.10): CA_RS07225 (WP_010964683.1, 491 aa)
- CbiB, Cobalamin biosynthesis protein CobD/CbiB (COG1270; EC 6.3.1.10): CA_RS03180 (WP_010963902.1, 315 aa)
- CobU, Adenosyl cobinamide kinase/adenosyl cobinamide phosphate guanylyltransferase (COG2087; EC 2.7.7.62;EC 2.7.1.156): CA_RS07270 (WP_010964692.1, 185 aa)
- CobS, Cobalamin synthase CobS (adenosylcobinamide-GDP ribazoletransferase) (COG0368; EC 2.7.8.26): CA_RS07275 (WP_010964693.1, 252 aa)
- CbiK, Cobalamin biosynthesis protein CbiK, Co2+ chelatase (COG4822; EC 4.99.1.3): CA_RS03185 (WP_241393850.1, 273 aa), CA_RS07220 (WP_010964682.1, 278 aa)
- CbiG, Cobalt-precorrin 5A hydrolase (COG2073; EC 3.7.1.12): CA_RS07205 (WP_010964679.1, 326 aa)
- CbiD, Cobalt-precorrin-5B methyltransferase (COG1903; EC 2.1.1.195): CA_RS07240 (WP_010964686.1, 361 aa)
- CobT, NaMN:DMB phosphoribosyltransferase (COG2038; EC 2.4.2.21): CA_RS07215 (WP_010964681.1, 352 aa)
Not found in this genome: CobN (COG1429), CobT2 (COG4547), BtuR (COG2109), PduO (COG2096), CobY (COG2266), SirB (COG2138), CbiZ (COG1865)
